L-lysine biosynthesis via DAP pathway in Gluconobacter oxydans 621H

Class: Amino-acid biosynthesis. Proteins placed by automatic annotation (unreviewed entries).

Sub-pathway: (S)-tetrahydrodipicolinate from L-aspartate
Step 1 of 4: aspartate kinase (EC 2.7.2.4). Genes: GOX0037 (Q5FUT5)
  L-aspartate + ATP = 4-phospho-L-aspartate + ADP [RHEA:23776]
Step 2 of 4: aspartate-semialdehyde dehydrogenase (EC 1.2.1.11). Genes: asd (GOX0878, Q5FSJ5)
  L-aspartate 4-semialdehyde + phosphate + NADP(+) = 4-phospho-L-aspartate + NADPH + H(+) [RHEA:24284]

Sub-pathway: L-lysine from DL-2,6-diaminopimelate
Step 1 of 1: diaminopimelate decarboxylase (EC 4.1.1.20). Genes: lysA (GOX1944, Q5FPL4)
  meso-2,6-diaminopimelate + H(+) = L-lysine + CO2 [RHEA:15101]
